Organism: Mycolicibacterium cosmeticum. Proteins placed by automatic annotation (unreviewed entries).

Sub-pathway: sulfite from sulfate
Step 1 of 3: sulfate adenylyltransferase (EC 2.7.7.4). Genes: cysD (BN977_00294, W9BGB3)
  sulfate + ATP + H(+) = adenosine 5'-phosphosulfate + diphosphate [RHEA:18133]
Step 1 of 3: sulfate adenylyltransferase (EC 2.7.7.4); adenylyl-sulfate kinase (EC 2.7.1.25). Genes: cysC (BN977_00293, W9AIH2), cysC (BN977_04007, W9B229)
  sulfate + ATP + H(+) = adenosine 5'-phosphosulfate + diphosphate [RHEA:18133]
  adenosine 5'-phosphosulfate + ATP = 3'-phosphoadenylyl sulfate + ADP + H(+) [RHEA:24152]

Pathway: hydrogen sulfide biosynthesis (sulfur metabolism) in Mycolicibacterium cosmeticum.
